Toll and Imd signaling pathway - Trichogramma pretiosum
KEGG pathway tpre04624
Organism: Trichogramma pretiosum (Eukaryotes > Animals > Insects > Hymenoptera)
Derived from the reference map by orthology, which does not show that the pathway is active here.
Class: Organismal Systems > Immune system

[Interactions and regulation (reference wiring, genes placed by orthology)]
- Key: -> activation, -| inhibition, => induced expression, =| repressed expression, --- binding, -+- dissociation, ..> indirect effect, -/- lost interaction, ... state change.
- 106658408 [GNBP3] -> 106659006 [MODSP]
- 106660329 [PGRP] group (106660329 [PGRP], 106653456 [PGRP], 106655387 [PGRP], 106655445 [PGRP], 106656251 [PGRP], 106655389 [PGRP], 106655386 [PGRP]) -> 106659006 [MODSP]
- 106660329 [PGRP] group --- 106653902 [GNBP1]
- 106653902 [GNBP1] -> 106659006 [MODSP]
- spz/spz5 -> Tl group (Tl, Toll-6, Tollo, Toll-7, 106652699 [TL], 106655515 [TL], 106658469 [TL])
- tub --- pll
- pll -> 106648265 [NFKBIA] group (106648265 [NFKBIA], 106648308 [NFKBIA], 106652282 [NFKBIA], 111694332 [NFKBIA]) (phosphorylation)
- 106648265 [NFKBIA] group --- Dl group (Dl, 106656686 [REL], 111694198 [REL], 111694211 [REL])
- slmb -> 106648265 [NFKBIA] group (ubiquitination)
- Duox -> Hydrogen peroxide
- lic -> 106654238 [P38] (phosphorylation)
- 106650145 [MAP2K7] -> bsk (phosphorylation)
- 106653601 [PGRP-LE] --- 106653601 [PGRP-LE]
- 106653601 [PGRP-LE] -> Imd
- eff --- Uev1A; Diap2
- Uev1A --- 106649642 [UBE2N]
- Diap2 --- 106649642 [UBE2N]
- Diap2 --- Imd (ubiquitination)
- 106655772 [PIRK] -| 106653601 [PGRP-LE]; Imd
- Fadd --- Imd
- 106655053 [NFKB1] -> 106655772 [PIRK]

[Genes]
- 106658408: beta-1,3-glucan-binding protein 2-like [K20692]
- 106653902: beta-1,3-glucan-binding protein-like [K20697]
- 106660329: peptidoglycan recognition protein 1-like [K01446]
- 106653456: peptidoglycan-recognition protein SC2-like [K01446]
- 106655387: peptidoglycan-recognition protein LC-like [K01446]
- 106655445: peptidoglycan-recognition protein SC2-like [K01446]
- 106656251: peptidoglycan-recognition protein 2-like [K01446]
- 106655389: peptidoglycan recognition protein 1-like [K01446]
- 106655386: uncharacterized protein LOC106655386 [K01446]
- 106659006: modular serine protease-like [K20674; EC 3.4.21.-]
- spz (106654399): protein spaetzle [K20694]
- spz5 (106660021): protein spaetzle 5 isoform X1 [K20694]
- Tl (106649976): uncharacterized protein LOC106649976 [K18809]
- 106652699: protein toll-like [K18809]
- 106655515: protein toll-like [K18809]
- Toll-6 (106658474): toll-like receptor 6 [K18809]
- Tollo (106658471): toll-like receptor Tollo [K18809]
- Toll-7 (106651682): toll-like receptor 7 [K18809]
- 106658469: toll-like receptor Tollo [K18809]
- tub (106648241): uncharacterized protein LOC106648241 isoform X1 [K04733; EC 2.7.11.1]
- pll (106651056): serine/threonine-protein kinase pelle [K04730; EC 2.7.11.1]
- 106648265: NF-kappa-B inhibitor alpha-like [K04734]
- 106648308: NF-kappa-B inhibitor alpha-like [K04734]
- 106652282: NF-kappa-B inhibitor cactus-like [K04734]
- 111694332: NF-kappa-B inhibitor cactus-like [K04734]
- Dl (106652281): putative transcription factor p65 homolog isoform X1 [K09254]
- 106656686: embryonic polarity protein dorsal-like [K09254]
- 111694198: uncharacterized protein LOC111694198 isoform X1 [K09254]
- 111694211: uncharacterized protein LOC111694211 [K09254]
- slmb (106658447): beta-TrCP isoform X1 [K03362]
- 106653601: peptidoglycan-recognition protein LE-like [K24074, K24075]
- 106655772: uncharacterized protein LOC106655772 [K20701]
- eff (106651215): ubiquitin-conjugating enzyme E2-17 kDa [K06689; EC 2.3.2.23]
- Diap2 (106653765): death-associated inhibitor of apoptosis 2-like [K16060]
- Uev1A (106658176): ubiquitin-conjugating enzyme E2 variant 2 [K10704]
- 106649642: ubiquitin-conjugating enzyme E2 N [K10580; EC 2.3.2.23]
- Imd (106654045): receptor-interacting serine/threonine-protein kinase 1 [K20699]
- Fadd (106650617): uncharacterized protein LOC106650617 isoform X1 [K02373]
- lic (106648396): dual specificity mitogen-activated protein kinase kinase 6 [K04432; EC 2.7.12.2]
- 106654238: mitogen-activated protein kinase 14A-like isoform X1 [K04441; EC 2.7.11.24]
- Duox (106654602): dual oxidase isoform X1 [K13411; EC 1.6.3.1, 1.11.1.-]
- 106650145: dual specificity mitogen-activated protein kinase kinase hemipterous-like [K04431; EC 2.7.12.2]
- bsk (106656715): stress-activated protein kinase JNK [K04440; EC 2.7.11.24]
- 106651230: ankyrin-2-like isoform X1 [K09255]
- 106651724: ankyrin-2-like isoform X1 [K09255]
- 106655053: nuclear factor NF-kappa-B p110 subunit-like isoform X1 [K02580]
